# Multi-process regulation > PEB protein-dependent signalling

Organism: Daucus carota
Source: MapMan bin assignment (PLAZA 5.0)

Multi-process regulation > PEB protein-dependent signalling > regulatory protein (PEBP) (7):
- DCAR_006159
- DCAR_009158
- DCAR_010360
- DCAR_012187
- DCAR_014797
- DCAR_020239
- DCAR_023904

Identifier: 27.8
Parent bin: Multi-process regulation
Child terms with annotated genes: Multi-process regulation > PEB protein-dependent signalling > regulatory protein (PEBP) (7)
